KDO(2)-lipid A biosynthesis in Thioclava atlantica

Class: Glycolipid biosynthesis. Proteins placed by automatic annotation (unreviewed entries).

Other members. Genes: acpP (DW2_03539, A0A085U053)
